A KEGG organism pathway
Organism: Porphyromonas crevioricanis (Prokaryotes > Bacteria > Bacteroidota > Porphyromonas)
Derived from the reference map by orthology, which does not show that the pathway is active here.

## Genes
* recJ (NCTC12858_01465): Single-stranded-DNA-specific exonuclease recJ [K07462; EC 3.1.-.-]
* ssb (NCTC12858_01788): Helix-destabilizing protein [K03111]
* recF (NCTC12858_00507): DNA replication and repair protein recF [K03629]
* recR (NCTC12858_01477): Recombination protein RecR [K06187]
* recA (NCTC12858_00257): Recombinase A [K03553]
* polA (NCTC12858_00439): DNA polymerase I [K02335; EC 2.7.7.7]
* ruvA (NCTC12858_01052): Holliday junction ATP-dependent DNA helicase RuvA [K03550]
* ruvB (NCTC12858_00009): Holliday junction ATP-dependent DNA helicase RuvB [K03551; EC 5.6.2.4]
* ruvC (NCTC12858_00143): Crossover junction endodeoxyribonuclease RuvC [K01159; EC 3.1.21.10]
* recG (NCTC12858_00229): ATP-dependent DNA helicase recG [K03655; EC 5.6.2.4]
* NCTC12858_00814: Uncharacterized protein conserved in archaea [K03655; EC 5.6.2.4]
* dnaE (NCTC12858_01486): DNA polymerase III subunit alpha [K02337; EC 2.7.7.7]
* dnaN (NCTC12858_01505): DNA polymerase III subunit beta [K02338; EC 2.7.7.7]
* dnaX (NCTC12858_01087): DNA polymerase III subunit tau [K02343; EC 2.7.7.7]
* NCTC12858_00772: DNA polymerase III subunit delta [K02340; EC 2.7.7.7]
* holB (NCTC12858_00780): DNA polymerase III subunit delta' [K02341; EC 2.7.7.7]
* NCTC12858_00134: DNA polymerase III subunit epsilon [K02342; EC 2.7.7.7]
* dinG (NCTC12858_01506): Probable ATP-dependent helicase dinG homolog [K02342; EC 2.7.7.7]
* priA (NCTC12858_01247): Primosomal protein N' [K04066; EC 5.6.2.4]

The pathway described above: Homologous recombination - Porphyromonas crevioricanis
KEGG pathway pcre03440
Class: Genetic Information Processing > Replication and repair

Homologous recombination (HR) is essential for the accurate repair of DNA double-strand breaks (DSBs), potentially lethal lesions. HR takes place in the late S-G2 phase of the cell cycle and involves the generation of a single-stranded region of DNA, followed by strand invasion, formation of a Holliday junction, DNA synthesis using the intact strand as a template, branch migration and resolution. It is investigated that RecA/Rad51 family proteins play a central role. The breast cancer susceptibility protein Brca2 and the RecQ helicase BLM (Bloom syndrome mutated) are tumor suppressors that maintain genome integrity, at least in part, through HR.
